Predicted complex FASTKD2-GADD45GIP1-MALSU1-MRM3 and others
Organism: Homo sapiens
Complex Portal accession: CPX-14899

Components:
- MRPL33 (Large ribosomal subunit protein bL33m, UniProt O75394)
- TRUB2 (Pseudouridylate synthase TRUB2, mitochondrial, UniProt O95900)
- MRPL3 (Large ribosomal subunit protein uL3m, UniProt P09001)
- MRPL19 (Large ribosomal subunit protein bL19m, UniProt P49406)
- MRPL28 (Large ribosomal subunit protein bL28m, UniProt Q13084)
- MRPL49 (Large ribosomal subunit protein mL49, UniProt Q13405)
- MRPL58 (Large ribosomal subunit protein mL62, UniProt Q14197)
- MRPL23 (Large ribosomal subunit protein uL23m, UniProt Q16540)
- MRPL51 (Large ribosomal subunit protein mL51, UniProt Q4U2R6)
- MRPL2 (Large ribosomal subunit protein uL2m, UniProt Q5T653)
- MRPL54 (Large ribosomal subunit protein mL54, UniProt Q6P161)
- MRPL14 (Large ribosomal subunit protein uL14m, UniProt Q6P1L8)
- MRPL21 (Large ribosomal subunit protein bL21m, UniProt Q7Z2W9)
- MRPL55 (Large ribosomal subunit protein mL55, UniProt Q7Z7F7)
- MRPL10 (Large ribosomal subunit protein uL10m, UniProt Q7Z7H8)
- MRPL52 (Large ribosomal subunit protein mL52, UniProt Q86TS9)
- MRPL41 (Large ribosomal subunit protein mL41, UniProt Q8IXM3)
- MRPL50 (Large ribosomal subunit protein mL50, UniProt Q8N5N7)
- MRPL43 (Large ribosomal subunit protein mL43, UniProt Q8N983)
- GADD45GIP1 (Large ribosomal subunit protein mL64, UniProt Q8TAE8)
- MRPL30 (Large ribosomal subunit protein uL30m, UniProt Q8TCC3)
- MRPL24 (Large ribosomal subunit protein uL24m, UniProt Q96A35)
- MSI2 (RNA-binding protein Musashi homolog 2, UniProt Q96DH6)
- MRPL38 (Large ribosomal subunit protein mL38, UniProt Q96DV4)
- MTERF3 (Transcription termination factor 3, mitochondrial, UniProt Q96E29)
- MALSU1 (Mitochondrial assembly of ribosomal large subunit protein 1, UniProt Q96EH3)
- MRPL53 (Large ribosomal subunit protein mL53, UniProt Q96EL3)
- MRPL48 (Large ribosomal subunit protein mL48, UniProt Q96GC5)
- RCC1L (RCC1-like G exchanging factor-like protein, UniProt Q96I51)
- MRPL34 (Large ribosomal subunit protein bL34m, UniProt Q9BQ48)
- MRPL57 (Large ribosomal subunit protein mL63, UniProt Q9BQC6)
- MRPL32 (Large ribosomal subunit protein bL32m, UniProt Q9BYC8)
- MRPL20 (Large ribosomal subunit protein bL20m, UniProt Q9BYC9)
- MRPL13 (Large ribosomal subunit protein uL13m, UniProt Q9BYD1)
- MRPL9 (Large ribosomal subunit protein bL9m, UniProt Q9BYD2)
- MRPL4 (Large ribosomal subunit protein uL4m, UniProt Q9BYD3)
- MRPL1 (Large ribosomal subunit protein uL1m, UniProt Q9BYD6)
- MRPL37 (Large ribosomal subunit protein mL37, UniProt Q9BZE1)
- MRPL18 (Large ribosomal subunit protein uL18m, UniProt Q9H0U6)
- MRPL46 (Large ribosomal subunit protein mL46, UniProt Q9H2W6)
- MRPL44 (Large ribosomal subunit protein mL44, UniProt Q9H9J2)
- MRM3 (rRNA methyltransferase 3, mitochondrial, UniProt Q9HC36)
- MRPL47 (Large ribosomal subunit protein uL29m, UniProt Q9HD33)
- MRPS30 (Large ribosomal subunit protein mL65, UniProt Q9NP92)
- NGRN (Neugrin, UniProt Q9NPE2)
- MRPL40 (Large ribosomal subunit protein mL40, UniProt Q9NQ50)
- MRPL17 (Large ribosomal subunit protein bL17m, UniProt Q9NRX2)
- MRPS18A (Large ribosomal subunit protein mL66, UniProt Q9NVS2)
- MRPL22 (Large ribosomal subunit protein uL22m, UniProt Q9NWU5)
- MRPL16 (Large ribosomal subunit protein uL16m, UniProt Q9NX20)
- MRPL39 (Large ribosomal subunit protein mL39, UniProt Q9NYK5)
- FASTKD2 (FAST kinase domain-containing protein 2, mitochondrial, UniProt Q9NYY8)
- MRPL35 (Large ribosomal subunit protein bL35m, UniProt Q9NZE8)
- MRPL15 (Large ribosomal subunit protein uL15m, UniProt Q9P015)
- MRPL27 (Large ribosomal subunit protein bL27m, UniProt Q9P0M9)
- MRPL11 (Large ribosomal subunit protein uL11m, UniProt Q9Y3B7)
- MRPL42 (Large ribosomal subunit protein mL42, UniProt Q9Y6G3)

hu.MAP: huMAP3_06439.1
Evidence: machine learning method evidence used in automatic assertion (ECO:0008004)